Organism: Oryza sativa Kitaake
Source: MapMan bin assignment (PLAZA 5.0)

Genes assigned to this bin (1):
- OsKitaake04g168500

MapMan bin: Cell cycle organisation > DNA replication > maturation > ribonuclease H2 complex > subunit B
Identifier: 13.2.4.1.2
Parent bin: Cell cycle organisation > DNA replication > maturation > ribonuclease H2 complex
